110505.10 (emmamglass/ProbioticsAndWomensHealth): Terpenoid backbone biosynthesis
Organism: Mycobacterium heckeshornense
14 reactions and 15 genes.
The model file names no subsystems; reactions are grouped by the subsystem or pathway that their identifiers have in BiGG, VMH, KEGG or MetaCyc, so a group may be only a fragment of its pathway.
The model names genes by KEGG entries, such as mxe:MYXE_04950. These are probably homologs, not this organism's own genes.

- 2-C-methyl-D-erythritol2-4-cyclodiphosphate + CMP -> 2-phospho-4--cytidine5-diphospho-2-C-methyl-D-erythritol in the cytosol. 2-C-methyl-D-erythritol 2,4-cyclodiphosphate synthase (EC 4.6.1.12), encoded by mxe:MYXE_04950.
- 4--cytidine5-diphospho-2-C-methyl-D-erythritol + ATP <-> ADP + H+ + 2-phospho-4--cytidine5-diphospho-2-C-methyl-D-erythritol in the cytosol. Cdp-Me Kinase (EC 2.7.1.148), encoded by mxe:MYXE_13120.
- Protein C-terminal S-farnesyl-L-cysteine + S-Adenosyl-L-methionine <-> Protein C-terminal S-farnesyl-L-cysteine methyl ester + S-Adenosyl-homocysteine in the cytosol. Protein-S Isoprenylcysteine O-Methyltransferase (EC 2.1.1.100), encoded by xom:XOO0023 or xcp:XCR_0125 or xcc:XCC0107.
- 2-C-methyl-D-erythritol4-phosphate + NADP <-> 1-deoxy-D-xylulose5-phosphate + NADPH + H+ in the cytosol. 1-Deoxy-D-xylulose-5-phosphate isomeroreductase (EC 1.1.1.267), encoded by mxe:MYXE_32630.
- 2 H+ + 2-C-methyl-D-erythritol2-4-cyclodiphosphate + 2 Reducedferredoxin <-> H2O + 1-Hydroxy-2-methyl-2-butenyl 4-diphosphate + 2 Oxidizedferredoxin in the cytosol. (E)-4-hydroxy-3-methylbut-2-en-1-yl-diphosphate:oxidized ferredoxin (EC 1.17.7.1), encoded by mxe:MYXE_32610.
- 1-Hydroxy-2-methyl-2-butenyl 4-diphosphate + NADH + H+ -> H2O + NAD + DMAPP in the cytosol. (E)-4-hydroxy-3-methylbut-2-en-1-yl diphosphate reductase (EC 1.17.1.2), encoded by mtho:MOTHE_c13140 or mxe:MYXE_14050.
- Isopentenyldiphosphate <-> DMAPP in the cytosol. Isopentenylpyrophosphate Isomerase (EC 5.3.3.2), encoded by mxe:MYXE_43230.
- Isopentenyldiphosphate + DMAPP -> PPi + H+ + Geranyldiphosphate in the cytosol. (2E,6E)-farnesyl diphosphate synthetase (EC 2.5.1.1), encoded by mxe:MYXE_43250 or mxe:MYXE_21760.
- Isopentenyldiphosphate + Geranyldiphosphate -> (2Z,6E)-Farnesyl diphosphate + PPi + H+ in the cytosol. Z-farnesyl diphosphate synthase (EC 2.5.1.68), encoded by mxe:MYXE_13840.
- 7 Isopentenyldiphosphate + (2Z,6E)-Farnesyl diphosphate -> (2Z,6Z,10Z,14Z,18Z,22Z,26Z,30Z,34E)-Decaprenyl diphosphate + 7 PPi + 7 H+ in the cytosol. (2Z,6E)-farnesyl-diphosphate:isopentenyl-diphosphate farnesylcistransferase (adding 7 isopentenyl units) (EC 2.5.1.86), encoded by mxe:MYXE_19080.
- Isopentenyldiphosphate + Geranyldiphosphate -> PPi + H+ + Farnesyldiphosphate in the cytosol. (2E,6E)-farnesyl diphosphate synthase (EC 2.5.1.10), encoded by mxe:MYXE_43250 or mxe:MYXE_21760.
- Isopentenyldiphosphate + Farnesyldiphosphate -> Geranylgeranyl diphosphate + PPi + H+ in the cytosol. Trans,Trans-Farnesyl-Diphosphate:Isopentenyl-Diphosphate Farnesyltranstransferase (EC 2.5.1.29), encoded by mxe:MYXE_43250 or mxe:MYXE_21760.
- 4 Isopentenyldiphosphate + Farnesyldiphosphate -> all-trans-Heptaprenyl diphosphate + 4 PPi + 4 H+ in the cytosol. Heppp Synthase (EC 2.5.1.30), encoded by mxe:MYXE_41440.
- NADPH + H+ + 1-Hydroxy-2-methyl-2-butenyl 4-diphosphate -> H2O + NADP + Isopentenyldiphosphate in the cytosol. (E)-4-hydroxy-3-methylbut-2-en-1-yl diphosphate reductase (EC 1.17.1.2), encoded by mtho:MOTHE_c13140 or mxe:MYXE_14050.

Genes: mxe:MYXE_04950, mxe:MYXE_13840, mxe:MYXE_43230, xom:XOO0023, xcp:XCR_0125, xcc:XCC0107, mtho:MOTHE_c13140, mxe:MYXE_14050, mxe:MYXE_43250, mxe:MYXE_21760, mxe:MYXE_32630, mxe:MYXE_41440, mxe:MYXE_32610, mxe:MYXE_19080, mxe:MYXE_13120